Lysine biosynthesis - Paenarthrobacter sp. GOM3
KEGG pathway pago00300
Organism: Paenarthrobacter sp. GOM3 (Prokaryotes > Bacteria > Actinomycetota > Paenarthrobacter)
The steps and any description are KEGG's general ones. This genome's genes are matched to them by orthology.
Class: Metabolism > Amino acid metabolism

Lysine biosynthesis, succinyl-DAP pathway, aspartate => lysine (module M00016, complete in this genome):
Step 1: L-Aspartate => 4-Phospho-L-aspartate. ATP + L-Aspartate <=> ADP + 4-Phospho-L-aspartate (R00480, EC 2.7.2.4). Catalysed by aspartate kinase: IRJ34_02800.
Step 2: 4-Phospho-L-aspartate => L-Aspartate 4-semialdehyde. L-Aspartate 4-semialdehyde + Orthophosphate + NADP+ <=> 4-Phospho-L-aspartate + NADPH + H+ (R02291, EC 1.2.1.11). Catalysed by aspartate-semialdehyde dehydrogenase: asd (IRJ34_14995).
Step 3: L-Aspartate 4-semialdehyde => (2S,4S)-4-Hydroxy-2,3,4,5-tetrahydrodipicolinate. L-Aspartate 4-semialdehyde + Pyruvate <=> (2S,4S)-4-Hydroxy-2,3,4,5-tetrahydrodipicolinate + H2O (R10147, EC 4.3.3.7). Catalysed by 4-hydroxy-tetrahydrodipicolinate synthase: IRJ34_03765, dapA (IRJ34_07940), IRJ34_09270.
Step 4: (2S,4S)-4-Hydroxy-2,3,4,5-tetrahydrodipicolinate => 2,3,4,5-Tetrahydrodipicolinate. 2,3,4,5-Tetrahydrodipicolinate + NAD+ + H2O <=> (2S,4S)-4-Hydroxy-2,3,4,5-tetrahydrodipicolinate + NADH + H+ (R04198, EC 1.17.1.8). Catalysed by 4-hydroxy-tetrahydrodipicolinate reductase: dapB (IRJ34_07915). Alternatively: 2,3,4,5-Tetrahydrodipicolinate + NADP+ + H2O <=> (2S,4S)-4-Hydroxy-2,3,4,5-tetrahydrodipicolinate + NADPH + H+ (R04199, EC 1.17.1.8). Catalysed by 4-hydroxy-tetrahydrodipicolinate reductase: dapB.
Step 5: 2,3,4,5-Tetrahydrodipicolinate => N-Succinyl-2-L-amino-6-oxoheptanedioate. Succinyl-CoA + 2,3,4,5-Tetrahydrodipicolinate + H2O <=> CoA + N-Succinyl-2-L-amino-6-oxoheptanedioate (R04365, EC 2.3.1.117). Catalysed by 2,3,4,5-tetrahydropyridine-2,6-dicarboxylate N-succinyltransferase: dapD (IRJ34_13985).
Step 6: N-Succinyl-2-L-amino-6-oxoheptanedioate <=> N-Succinyl-LL-2,6-diaminoheptanedioate. N-Succinyl-LL-2,6-diaminoheptanedioate + 2-Oxoglutarate <=> N-Succinyl-2-L-amino-6-oxoheptanedioate + L-Glutamate (R04475, EC 2.6.1.17). Catalysed by acetylornithine/N-succinyldiaminopimelate aminotransferase: IRJ34_08190; N-succinyldiaminopimelate aminotransferase: IRJ34_12430.
Step 7: N-Succinyl-LL-2,6-diaminoheptanedioate => LL-2,6-Diaminoheptanedioate. N-Succinyl-LL-2,6-diaminoheptanedioate + H2O <=> Succinate + LL-2,6-Diaminoheptanedioate (R02734, EC 3.5.1.18). Catalysed by succinyl-diaminopimelate desuccinylase: dapE (IRJ34_13980).
Step 8: LL-2,6-Diaminoheptanedioate <=> meso-2,6-Diaminoheptanedioate (R02735, EC 5.1.1.7). Catalysed by diaminopimelate epimerase: dapF (IRJ34_08000).
Step 9: meso-2,6-Diaminoheptanedioate => L-Lysine. meso-2,6-Diaminoheptanedioate <=> L-Lysine + CO2 (R00451, EC 4.1.1.20). Catalysed by diaminopimelate decarboxylase: lysA (IRJ34_13090).

Further reactions:
- 2-Oxoadipate <=> L-2-Aminoadipate. L-2-Aminoadipate + 2-Oxoglutarate <=> 2-Oxoadipate + L-Glutamate (R01939, EC 2.6.1.39). Catalysed by 2-aminoadipate transaminase: IRJ34_09620, IRJ34_19320.
- meso-2,6-Diaminoheptanedioate => UDP-N-acetylmuramoyl-L-alanyl-gamma-D-glutamyl-meso-2,6-diaminopimelate. ATP + UDP-N-acetylmuramoyl-L-alanyl-D-glutamate + meso-2,6-Diaminoheptanedioate <=> ADP + Orthophosphate + UDP-N-acetylmuramoyl-L-alanyl-gamma-D-glutamyl-meso-2,6-diaminopimelate (R02788, EC 6.3.2.13). Catalysed by UDP-N-acetylmuramoyl-L-alanyl-D-glutamate--2,6-diaminopimelate ligase: IRJ34_08540.
- UDP-N-acetylmuramoyl-L-alanyl-gamma-D-glutamyl-meso-2,6-diaminopimelate => UDP-N-acetylmuramoyl-L-alanyl-D-glutamyl-6-carboxy-L-lysyl-D-alanyl-D-alanine. ATP + UDP-N-acetylmuramoyl-L-alanyl-gamma-D-glutamyl-meso-2,6-diaminopimelate + D-Alanyl-D-alanine <=> ADP + Orthophosphate + UDP-N-acetylmuramoyl-L-alanyl-D-glutamyl-6-carboxy-L-lysyl-D-alanyl-D-alanine (R04617, EC 6.3.2.10). Catalysed by UDP-N-acetylmuramoyl-tripeptide--D-alanyl-D-alanine ligase: murF (IRJ34_08545).
- L-Homoserine <=> L-Aspartate 4-semialdehyde. L-Homoserine + NAD+ <=> L-Aspartate 4-semialdehyde + NADH + H+ (R01773, EC 1.1.1.3). Catalysed by homoserine dehydrogenase: IRJ34_09335, IRJ34_13085, IRJ34_20575.
- L-Homoserine <=> L-Aspartate 4-semialdehyde. L-Homoserine + NADP+ <=> L-Aspartate 4-semialdehyde + NADPH + H+ (R01775, EC 1.1.1.3). Catalysed by homoserine dehydrogenase: IRJ34_09335, IRJ34_13085, IRJ34_20575.

Compounds on the reference map, across all species:
Acetyl-CoA; 2-Oxoglutarate; L-Lysine; L-Aspartate; L-Homoserine; 2-Oxoadipate; L-Aspartate 4-semialdehyde; N6-(L-1,3-Dicarboxypropyl)-L-lysine; LL-2,6-Diaminoheptanedioate; meso-2,6-Diaminoheptanedioate; L-2-Aminoadipate; (R)-2-Hydroxybutane-1,2,4-tricarboxylate; 4-Phospho-L-aspartate; L-2-Amino-6-oxoheptanedioate; 2,3,4,5-Tetrahydrodipicolinate; (Z)-But-1-ene-1,2,4-tricarboxylate; L-2-Aminoadipate 6-semialdehyde; N6-Acetyl-LL-2,6-diaminoheptanedioate; N-Succinyl-LL-2,6-diaminoheptanedioate; N-Succinyl-2-L-amino-6-oxoheptanedioate; UDP-N-acetylmuramoyl-L-alanyl-gamma-D-glutamyl-meso-2,6-diaminopimelate; UDP-N-acetylmuramoyl-L-alanyl-D-glutamyl-6-carboxy-L-lysyl-D-alanyl-D-alanine; alpha-Aminoadipoyl-S-acyl enzyme; N-Acetyl-L-2-amino-6-oxopimelate; L-2-Aminoadipate adenylate; Homoisocitrate; L-Pyrrolysine; LysW-gamma-L-alpha-aminoadipate; LysW-gamma-L-alpha-aminoadipyl 6-phosphate; LysW-gamma-L-alpha-aminoadipate 6-semialdehyde; LysW-gamma-L-lysine; (2S,4S)-4-Hydroxy-2,3,4,5-tetrahydrodipicolinate; (2R,3R)-3-Methylornithine; (2R,3R)-3-Methylornithinyl-N6-lysine; (2R,3R)-3-Methylglutamyl-5-semialdehyde-N6-lysine

Modules complete in this genome:
- Lysine biosynthesis, succinyl-DAP pathway, aspartate => lysine (M00016)

Related pathways:
- Glycolysis / Gluconeogenesis; Citrate cycle (TCA cycle); Alanine, aspartate and glutamate metabolism; Glycine, serine and threonine metabolism; Lysine degradation; Peptidoglycan biosynthesis; Pyruvate metabolism
